EMBL GEMs Paraburkholderia phymatum STM815: Putative Transporters
Organism: Paraburkholderia phymatum STM815
5 reactions and 3 genes.
The model file names no subsystems; reactions are grouped by the subsystem or pathway that their identifiers have in BiGG, VMH, KEGG or MetaCyc, so a group may be only a fragment of its pathway.

reaction | equation | compartment | EC | gene rule | PMID
CYNTt2: Cyanate transport via proton symport | Cyanate [extracellular space] + H+ [extracellular space] -> Cyanate [cytosol] + H+ [cytosol] | several | - | WP_012402770.1 | -
GALCTt2r: D-galactarte transport via proton symport, reversible | D-Galactarate [extracellular space] + H+ [extracellular space] <-> D-Galactarate [cytosol] + H+ [cytosol] | several | - | WP_012405783.1 | -
GLCRt2r: D-glucarate transport via proton symport, reversible | D-Glucarate [extracellular space] + H+ [extracellular space] <-> D-Glucarate [cytosol] + H+ [cytosol] | several | - | WP_012405783.1 | -
HCINNMt2r: 3-hydroxycinnamic acid transport via proton symport, reversible | 3-hydroxycinnamic acid [extracellular space] + H+ [extracellular space] <-> 3-hydroxycinnamic acid [cytosol] + H+ [cytosol] | several | - | WP_012403824.1 | -
HPPPNt2r: 3-(3-hydroxyphenyl)propionate transport via proton symport, reversible | 3-(3-hydroxy-phenyl)propionate [extracellular space] + H+ [extracellular space] <-> 3-(3-hydroxy-phenyl)propionate [cytosol] + H+ [cytosol] | several | - | WP_012403824.1 | -

Genes: WP_012402770.1, WP_012405783.1, WP_012403824.1